Tetrahydrofolate interconversion in Singulisphaera acidiphila DSM 18658

Class: One-carbon metabolism. Proteins placed by automatic annotation (unreviewed entries).

Member: glycine hydroxymethyltransferase (EC 2.1.2.1). Genes: glyA (Sinac_1162, L0D9P7)
  (6R)-5,10-methylene-5,6,7,8-tetrahydrofolate + glycine + H2O = (6S)-5,6,7,8-tetrahydrofolate + L-serine [RHEA:15481]
Member: methylenetetrahydrofolate reductase (NADH) (EC 1.5.1.54); methylenetetrahydrofolate reductase [NAD(P)H] (EC 1.5.1.20). Genes: Sinac_2999 (L0DDE4)
  (6S)-5-methyl-5,6,7,8-tetrahydrofolate + NAD(+) = (6R)-5,10-methylene-5,6,7,8-tetrahydrofolate + NADH + H(+) [RHEA:19821]
Member: formate--tetrahydrofolate ligase (EC 6.3.4.3). Genes: fhs (Sinac_5837, L0DKQ8)
  (6S)-5,6,7,8-tetrahydrofolate + formate + ATP = (6R)-10-formyltetrahydrofolate + ADP + phosphate [RHEA:20221]
Member: methenyltetrahydrofolate cyclohydrolase (EC 3.5.4.9); methylenetetrahydrofolate dehydrogenase (NADP(+)) (EC 1.5.1.5). Genes: folD (Sinac_3010, L0DEP8)
  (6R)-5,10-methenyltetrahydrofolate + H2O = (6R)-10-formyltetrahydrofolate + H(+) [RHEA:23700]
  (6R)-5,10-methylene-5,6,7,8-tetrahydrofolate + NADP(+) = (6R)-5,10-methenyltetrahydrofolate + NADPH [RHEA:22812]
